Transport, extracellular in Salinivibrio costicola subsp costicola ATCC 33508 LMG 11651
Subsystem of EMBL GEMs Salinivibrio costicola subsp costicola ATCC 33508 LMG 11651, a genome-scale metabolic model of Salinivibrio costicola subsp costicola ATCC 33508 LMG 11651. It holds 34 reactions and 14 genes.
The model file names no subsystems; reactions are grouped by the subsystem or pathway that their identifiers have in BiGG, VMH, KEGG or MetaCyc, so a group may be only a fragment of its pathway.

reaction | equation | compartment | EC | gene rule | PMID
Acetaldehyde reversible transport | Acetaldehyde [extracellular space] <=> Acetaldehyde [cytosol] | several | - | none (spontaneous) | -
L alanine reversible transport via proton symport | L-Alanine [extracellular space] + H+ [extracellular space] <=> L-Alanine [cytosol] + H+ [cytosol] | several | - | WP_033379121.1 | -
D arabinose reversible transport | D Arabinose [extracellular space] <=> D Arabinose [cytosol] | several | - | - | -
L-asparate transport via proton symport (3 H) | L-Aspartate [extracellular space] + 3 H+ [extracellular space] => L-Aspartate [cytosol] + 3 H+ [cytosol] | several | - | WP_021023951.1 or WP_021024092.1 | -
Butyrate transport via proton symport, reversible | Butyrate (n-C4:0) [extracellular space] + H+ [extracellular space] <=> Butyrate (n-C4:0) [cytosol] + H+ [cytosol] | several | - | - | -
CO2 transporter via diffusion | CO2 [extracellular space] <=> CO2 [cytosol] | several | - | none (spontaneous) | -
Deoxyadenosine transport in via proton symport | Deoxyadenosine [extracellular space] + H+ [extracellular space] => Deoxyadenosine [cytosol] + H+ [cytosol] | several | - | WP_025744411.1 | -
M-diaminopimelic acid ABC transport | ATP [cytosol] + H2O [cytosol] + Meso-2,6-Diaminoheptanedioate [extracellular space] => Meso-2,6-Diaminoheptanedioate [cytosol] + ADP [cytosol] + H+ [cytosol] + Phosphate [cytosol] | several | - | - | -
Deoxycytidine transport in via proton symport | Deoxycytidine [extracellular space] + H+ [extracellular space] => Deoxycytidine [cytosol] + H+ [cytosol] | several | - | WP_025744411.1 | -
Deoxyuridine transport in via proton symport | Deoxyuridine [extracellular space] + H+ [extracellular space] => Deoxyuridine [cytosol] + H+ [cytosol] | several | - | WP_025744411.1 | -
Ethanolamine transport via diffusion  extracellular | Ethanolamine [extracellular space] <=> Ethanolamine [cytosol] | several | - | - | -
Formate transport via diffusion | Formate [extracellular space] <=> Formate [cytosol] | several | - | WP_021023995.1 | -
Fumarate transport via proton symport (3 H) | Fumarate [extracellular space] + 3 H+ [extracellular space] => Fumarate [cytosol] + 3 H+ [cytosol] | several | - | WP_021023951.1 or WP_021023954.1 or WP_021024092.1 | -
Glyceraldehyde facilitated diffusion | D-Glyceraldehyde [extracellular space] <=> D-Glyceraldehyde [cytosol] | several | - | WP_025744339.1 | -
Glycolate transport via proton symport, reversible | Glycolate [extracellular space] + H+ [extracellular space] <=> Glycolate [cytosol] + H+ [cytosol] | several | - | - | -
Glycerol transport via channel | Glycerol [cytosol] <=> Glycerol [extracellular space] | several | - | WP_025744339.1 | -
Glycine reversible transport via proton symport | Glycine [extracellular space] + H+ [extracellular space] <=> Glycine [cytosol] + H+ [cytosol] | several | - | WP_033379121.1 | -
H2O transport via diffusion | H2O [extracellular space] <=> H2O [cytosol] | several | - | none (spontaneous) | -
H2St | Hydrogen sulfide [extracellular space] <=> Hydrogen sulfide [cytosol] | several | - | none (spontaneous) | -
Potassium reversible transport  via proton symport | H+ [extracellular space] + Potassium [extracellular space] => H+ [cytosol] + Potassium [cytosol] | several | - | WP_021024009.1 or WP_025744922.1 or (WP_021024008.1 and WP_021024009.1) | -
Malate transport via proton symport (3 H) | 3 H+ [extracellular space] + L-Malate [extracellular space] => 3 H+ [cytosol] + L-Malate [cytosol] | several | - | WP_021023951.1 or WP_021024092.1 | -
Mannose-6-phosphate transport via phosphate antiport | 2 Phosphate [cytosol] + D-Mannose 6-phosphate [extracellular space] => D-Mannose 6-phosphate [cytosol] + 2 Phosphate [extracellular space] | several | - | WP_021023880.1 | -
Methanol diffusion | Methanol [extracellular space] <=> Methanol [cytosol] | several | - | - | -
Nicotinic acid transport | Nicotinate [extracellular space] => Nicotinate [cytosol] | several | - | - | -
Ammonia reversible transport | Ammonium [extracellular space] <=> Ammonium [cytosol] | several | - | WP_021024178.1 (can also be spontaneous) | -
O2 transport  diffusion | O2 [extracellular space] <=> O2 [cytosol] | several | - | none (spontaneous) | -
Ornithine transport via diffusion | Ornithine [extracellular space] <=> Ornithine [cytosol] | several | - | - | -
L proline reversible transport via proton symport | H+ [extracellular space] + L-Proline [extracellular space] <=> H+ [cytosol] + L-Proline [cytosol] | several | - | WP_025744432.1 | -
Na+/Proline-L symporter | Sodium [extracellular space] + L-Proline [extracellular space] => Sodium [cytosol] + L-Proline [cytosol] | several | - | WP_025744432.1 | -
L-serine via sodium symport | Sodium [extracellular space] + L-Serine [extracellular space] => Sodium [cytosol] + L-Serine [cytosol] | several | - | WP_028569616.1 | -
Succintate transport via proton symport (3 H) | 3 H+ [extracellular space] + Succinate [extracellular space] => 3 H+ [cytosol] + Succinate [cytosol] | several | - | WP_021023951.1 or WP_021024092.1 | -
L-threonine  via sodium symport | Sodium [extracellular space] + L-Threonine [extracellular space] => Sodium [cytosol] + L-Threonine [cytosol] | several | - | WP_028569616.1 | -
Urea transport via facilitate diffusion | Urea [extracellular space] <=> Urea [cytosol] | several | - | WP_025744339.1 | -
Uridine transport in via proton symport | H+ [extracellular space] + Uridine [extracellular space] => H+ [cytosol] + Uridine [cytosol] | several | - | WP_025744411.1 | -